DNA damage response > homologous recombination repair (HR) > BRCC DNA-damage response complex
Brassica napus, MapMan bin assignment (PLAZA 5.0)

Identifier: 14.3.2
Parent bin: DNA damage response > homologous recombination repair (HR)
Child terms with annotated genes: DNA damage response > homologous recombination repair (HR) > BRCC DNA-damage response complex > component BRCA2 (4); DNA damage response > homologous recombination repair (HR) > BRCC DNA-damage response complex > component BRCC36 (2); DNA damage response > homologous recombination repair (HR) > BRCC DNA-damage response complex > component BRCC45 (2); DNA damage response > homologous recombination repair (HR) > BRCC DNA-damage response complex > component RAD51 (4); DNA damage response > homologous recombination repair (HR) > BRCC DNA-damage response complex > component NBA1 (3)

DNA damage response > homologous recombination repair (HR) > BRCC DNA-damage response complex > component BRCA2 (4):
- A03p00180
- A05p16640
- C03p00330
- C06p17140

DNA damage response > homologous recombination repair (HR) > BRCC DNA-damage response complex > component BRCC36 (2):
- A07p26570
- C06p28990

DNA damage response > homologous recombination repair (HR) > BRCC DNA-damage response complex > component BRCC45 (2):
- A06p48320
- C04p25370

DNA damage response > homologous recombination repair (HR) > BRCC DNA-damage response complex > component RAD51 (4):
- A03p10300
- C03p11830
- A10p19230
- C09p55350

DNA damage response > homologous recombination repair (HR) > BRCC DNA-damage response complex > component NBA1 (3):
C01p05700, C07p59440, A03p61720
